FAD biosynthesis in Marinomonas hwangdonensis

Class: Cofactor biosynthesis. Proteins placed by automatic annotation (unreviewed entries).

Sub-pathway: FAD from FMN
Step 1 of 1: FAD synthase (EC 2.7.7.2); riboflavin kinase (EC 2.7.1.26). Genes: EBI00_14840 (A0A3M8PX79)
  FMN + ATP + H(+) = FAD + diphosphate [RHEA:17237]
  riboflavin + ATP = FMN + ADP + H(+) [RHEA:14357]
